# ABC transporters - Paenibacillus kribbensis
KEGG pathway pkb02010
Organism: Paenibacillus kribbensis (Prokaryotes > Bacteria > Bacilli > Paenibacillus)
Derived from the reference map by orthology, which does not show that the pathway is active here.
Class: Environmental Information Processing > Membrane transport

Interactions and regulation (reference wiring, genes placed by orthology):
Sulfate/Thiosulfate is linked to the complex of B4V02_18490 [cysA] + B4V02_03695 [cysW] + B4V02_03690 [cysU] (relation type not given).
Orthophosphate is linked to the complex of B4V02_16980 [pstB]/B4V02_17050 [pstB] + B4V02_17055 [pstA] + B4V02_17060 [pstC] + B4V02_17065 [pstS] (relation type not given).
L-Glutamine is linked to the complex of B4V02_21025 [glnQ] + B4V02_21030 [glnH] (relation type not given).
Orthophosphoric monoester is linked to the complex of B4V02_03720 [phnC]/B4V02_12640 [phnC]/B4V02_11575 [phnC] + B4V02_03710 [phnE]/B4V02_03715 [phnE]/B4V02_12635 [phnE] + B4V02_03725 [phnD]/B4V02_12645 [phnD] (relation type not given).
Lipopolysaccharide is linked to B4V02_02570 [wzm] (relation type not given).
Teichoic acid is linked to B4V02_02575 [tagH] (relation type not given).
L-Aspartate/L-Glutamate/L-Glutamine is linked to the complex of B4V02_23025 [peb1A] + B4V02_23030 [peb1B]/B4V02_23035 [peb1B] + B4V02_23020 [peb1C] (relation type not given).
Spermidine/Putrescine is linked to the complex of B4V02_07855 [potA] + B4V02_07860 [potB] + B4V02_07865 [potC] + B4V02_07870 [potD] (relation type not given).
Fe3+ is linked to the complex of B4V02_24605 [afuC] + B4V02_24595 [afuB] + B4V02_24600 [afuA] (relation type not given).
Molybdate is linked to the complex of B4V02_01675 [modB] + B4V02_01670 [modA] (relation type not given).
L-Cystine is linked to the complex of glnQ/B4V02_21180 [tcyC]/B4V02_06990 [tcyC] + B4V02_21185 [tcyB]/B4V02_06985 [tcyB]/B4V02_00380 [tcyB] + B4V02_21190 [tcyA]/B4V02_06980 [tcyA]/B4V02_00375 [tcyA] (relation type not given).
L-Cystine is linked to the complex of B4V02_14415 [tcyN] + B4V02_14420 [tcyM] + B4V02_14425 [tcyL] + B4V02_14430 [tcyK] (relation type not given).
L-Arginine/L-Lysine/L-Histidine is linked to the complex of B4V02_11615 [artQ] + glnQ (relation type not given).
S-Methyl-L-cysteine is linked to the complex of B4V02_21450 [yxeO] + B4V02_21455 [yxeN] + B4V02_21460 [yxeM] (relation type not given).
Maltose/Maltodextrin is linked to B4V02_24440 [msmX] (relation type not given).
Betaine/Choline/L-Proline is linked to the complex of B4V02_18850 [proV] + B4V02_18855 [proW] (relation type not given).
Galactose oligosaccharide/Cyclomaltodextrin/Maltodextrin is linked to B4V02_24440 [msmX] (relation type not given).
Melibiose/Raffinose/Isomaltotriose is linked to the complex of B4V02_24440 [msmX] + B4V02_05850 [msmG] group (B4V02_05850 [msmG], B4V02_00630 [msmG], B4V02_21800 [msmG], B4V02_12215 [msmG], B4V02_07180 [msmG], B4V02_01085 [msmG]) + B4V02_01125 [msmF] group (B4V02_01125 [msmF], B4V02_05845 [msmF], B4V02_00635 [msmF], B4V02_21805 [msmF], B4V02_12210 [msmF], B4V02_07175 [msmF], B4V02_01080 [msmF], B4V02_07185 [msmF]) + B4V02_01120 [msmE] group (B4V02_01120 [msmE], B4V02_05840 [msmE], B4V02_00650 [msmE], B4V02_21810 [msmE], B4V02_12205 [msmE], B4V02_07170 [msmE], B4V02_01075 [msmE]) (relation type not given).
Lactose/L-Arabinose is linked to the complex of B4V02_23955 [lacG] + B4V02_23950 [lacF] + B4V02_23945 [lacE] (relation type not given).
Mannitol/D-Sorbitol is linked to B4V02_24440 [msmX] (relation type not given).
D-Methionine is linked to the complex of B4V02_22840 [metN]/B4V02_04800 [metN]/B4V02_20520 [metN] + B4V02_22835 [metI]/B4V02_04805 [metI]/B4V02_20515 [metI] + B4V02_22320 [metQ] group (B4V02_22320 [metQ], B4V02_04810 [metQ], B4V02_08080 [metQ], B4V02_20510 [metQ]) (relation type not given).
Sucrose/Maltose/alpha,alpha-Trehalose is linked to B4V02_24440 [msmX] (relation type not given).
Aldotetraouronic acid is linked to the complex of B4V02_09285 [lplC] group (B4V02_09285 [lplC], B4V02_00890 [lplC], B4V02_16600 [lplC], B4V02_03925 [lplC], B4V02_12515 [lplC], B4V02_08115 [lplC], B4V02_15875 [lplC]) + B4V02_09280 [lplB] group (B4V02_09280 [lplB], B4V02_00885 [lplB], B4V02_16605 [lplB], B4V02_03920 [lplB], B4V02_12520 [lplB], B4V02_08110 [lplB], B4V02_15880 [lplB]) + B4V02_09275 [lplA] group (B4V02_09275 [lplA], B4V02_00880 [lplA], B4V02_16610 [lplA], B4V02_03930 [lplA], B4V02_12510 [lplA], B4V02_08120 [lplA], B4V02_15885 [lplA], B4V02_15920 [lplA]) (relation type not given).
Oligopeptide is linked to the complex of B4V02_08670 [oppF] + B4V02_07095 [oppD] + B4V02_08665 [oppC]/B4V02_20325 [oppC] + B4V02_08660 [oppB]/B4V02_20320 [oppB] + B4V02_08655 [oppA]/B4V02_20330 [oppA] (relation type not given).
Nickel(2+) is linked to the complex of B4V02_00370 [nikE] + B4V02_00365 [nikD] + B4V02_00360 [nikC] + B4V02_00355 [nikB] + B4V02_00350 [nikA] (relation type not given).
Cellobiose is linked to B4V02_24440 [msmX] (relation type not given).
Chitobiose is linked to the complex of B4V02_23300 [chiG] + B4V02_23305 [chiF] + B4V02_23310 [chiE] (relation type not given).
alpha-1,5-L-Arabinobiose/alpha-1,5-L-Arabinotriose/alpha-1,5-L-Arabinotetraose is linked to the complex of B4V02_24440 [msmX] + B4V02_21105 [araQ] + B4V02_21110 [araP] + B4V02_21115 [araN] (relation type not given).
Chitobiose is linked to B4V02_24440 [msmX] (relation type not given).
Fe(III)dicitrate is linked to the complex of B4V02_21160 [fecB] + B4V02_21165 [fecC] + fecD (relation type not given).
Fe(III)hydroxamate is linked to the complex of B4V02_07675 [fhuD]/B4V02_17315 [fhuD] + B4V02_17310 [fhuB] (relation type not given).
D-Glucose/D-Mannose is linked to B4V02_24440 [msmX] (relation type not given).
Adenosine/Inosine/Uridine is linked to the complex of B4V02_17830 [bmpA]/B4V02_07910 [bmpA] + B4V02_17815 [nupC] + B4V02_17825 [nupA] + B4V02_17820 [nupB] (relation type not given).
Zinc cation is linked to the complex of B4V02_14110 [znuC] + B4V02_14105 [znuB] + B4V02_14100 [znuA] (relation type not given).
Zinc cation/Manganese/Fe2+ is linked to the complex of B4V02_18630 [troB] + B4V02_18620 [troD] + B4V02_18625 [troC] + B4V02_18635 [troA] (relation type not given).
AI-2/D-Ribose/D-Xylose is linked to the complex of B4V02_11730 [rbsA] + rbsC + B4V02_12180 [rbsB]/B4V02_19665 [rbsB]/B4V02_11740 [rbsB] (relation type not given).
D-Allose is linked to the complex of B4V02_14260 [alsA] + B4V02_14255 [alsC] + B4V02_14265 [alsB] (relation type not given).
Biotin is linked to B4V02_21710 [ecfT]/B4V02_20525 [ecfT] (relation type not given).
sn-Glycerol 3-phosphate is linked to the complex of B4V02_18880 [ugpE] + B4V02_18885 [ugpA] + B4V02_18875 [ugpB]/B4V02_12675 [ugpB] (relation type not given).

Genes:
B4V02_03685: sulfate transporter subunit [K23163]
B4V02_03690: sulfate ABC transporter permease subunit CysT [K02046]
B4V02_03695: sulfate ABC transporter permease subunit CysW [K02047]
B4V02_18490: molybdenum ABC transporter ATP-binding protein [K02045; EC 7.3.2.3]
B4V02_01670: molybdate ABC transporter substrate-binding protein [K02020]
B4V02_01675: molybdenum ABC transporter permease subunit [K02018]
B4V02_24600: ABC transporter substrate-binding protein [K02012]
B4V02_24595: ABC transporter permease [K02011]
B4V02_24605: ABC transporter ATP-binding protein [K02010; EC 7.2.2.7]
B4V02_07870: spermidine/putrescine ABC transporter substrate-binding protein [K11069]
B4V02_07865: spermidine/putrescine ABC transporter permease PotC [K11070]
B4V02_07860: spermidine/putrescine ABC transporter permease [K11071]
B4V02_07855: spermidine/putrescine ABC transporter ATP-binding protein [K11072; EC 7.6.2.11]
B4V02_18855: glycine/betaine ABC transporter substrate-binding protein [K02001]
B4V02_18850: glycine/betaine ABC transporter ATP-binding protein [K02000; EC 7.6.2.9]
B4V02_24440: ABC transporter ATP-binding protein [K10112; EC 7.5.2.-]
B4V02_01120: ABC transporter substrate-binding protein [K10117]
B4V02_05840: sugar ABC transporter substrate-binding protein [K10117]
B4V02_00650: sugar ABC transporter substrate-binding protein [K10117]
B4V02_21810: sugar ABC transporter substrate-binding protein [K10117]
B4V02_12205: ABC transporter substrate-binding protein [K10117]
B4V02_07170: ABC transporter substrate-binding protein [K10117]
B4V02_01075: sugar ABC transporter substrate-binding protein [K10117]
B4V02_01125: sugar ABC transporter permease [K10118]
B4V02_05845: sugar ABC transporter permease [K10118]
B4V02_00635: ABC transporter permease [K10118]
B4V02_21805: ABC transporter permease [K10118]
B4V02_12210: ABC transporter permease [K10118]
B4V02_07175: ABC transporter permease [K10118]
B4V02_01080: ABC transporter permease [K10118]
B4V02_07185: sugar ABC transporter permease [K10118]
B4V02_05850: sugar ABC transporter permease [K10119]
B4V02_00630: sugar ABC transporter permease [K10119]
B4V02_21800: sugar ABC transporter permease [K10119]
B4V02_12215: ABC transporter permease [K10119]
B4V02_07180: sugar ABC transporter permease [K10119]
B4V02_01085: sugar ABC transporter permease [K10119]
B4V02_23945: ABC transporter substrate-binding protein [K10188]
B4V02_23950: lactose ABC transporter permease [K10189]
B4V02_23955: lactose ABC transporter permease [K10190]
B4V02_09275: sugar ABC transporter [K17318]
B4V02_00880: ABC transporter substrate-binding protein [K17318]
B4V02_16610: sugar ABC transporter substrate-binding protein [K17318]
B4V02_03930: ABC transporter substrate-binding protein [K17318]
B4V02_12510: ABC transporter substrate-binding protein [K17318]
B4V02_08120: ABC transporter substrate-binding protein [K17318]
B4V02_15885: ABC transporter substrate-binding protein [K17318]
B4V02_15920: ABC transporter substrate-binding protein [K17318]
B4V02_09280: protein lplB [K17319]
B4V02_00885: protein lplB [K17319]
B4V02_16605: protein lplB [K17319]
B4V02_03920: protein lplB [K17319]
B4V02_12520: protein lplB [K17319]
B4V02_08110: sugar ABC transporter permease [K17319]
B4V02_15880: polysaccharide ABC transporter ATP-binding protein [K17319]
B4V02_09285: ABC transporter permease [K17320]
B4V02_00890: sugar ABC transporter permease [K17320]
B4V02_16600: sugar ABC transporter permease [K17320]
B4V02_03925: sugar ABC transporter permease [K17320]
B4V02_12515: ABC transporter permease [K17320]
B4V02_08115: sugar ABC transporter permease [K17320]
B4V02_15875: ABC transporter permease [K17320]
B4V02_23310: sugar ABC transporter substrate-binding protein [K17244]
B4V02_23305: lactose ABC transporter permease [K17245]
B4V02_23300: sugar ABC transporter permease [K17246]
B4V02_21115: arabinose-binding protein [K17234]
B4V02_21110: arabinose transporter permease [K17235]
B4V02_21105: arabinose transporter permease [K17236]
B4V02_19630: sugar ABC transporter substrate-binding protein [K10546]
B4V02_19620: ABC transporter permease [K10547]
B4V02_19625: ABC transporter ATP-binding protein [K10548; EC 7.5.2.-]
B4V02_17830: BMP family ABC transporter substrate-binding protein [K07335]
B4V02_07910: BMP family ABC transporter substrate-binding protein [K07335]
B4V02_17820: ABC transporter permease [K23535]
B4V02_17815: ABC transporter permease [K23536]
B4V02_17825: heme ABC transporter ATP-binding protein [K23537]
B4V02_12180: D-ribose ABC transporter substrate-binding protein RbsB [K10439]
B4V02_19665: LacI family transcriptional regulator [K10439]
B4V02_11740: D-ribose ABC transporter substrate-binding protein RbsB [K10439]
rbsC (B4V02_11735): ribose ABC transporter permease [K10440]
B4V02_11730: D-xylose ABC transporter ATP-binding protein [K10441; EC 7.5.2.7]
B4V02_11725: D-ribose pyranase [K06726; EC 5.4.99.62]
B4V02_14265: sugar-binding protein [K10549]
B4V02_14255: allose ABC transporter [K10550]
B4V02_14260: allose ABC transporter ATP-binding protein [K10551; EC 7.5.2.8]
B4V02_18875: ABC transporter substrate-binding protein [K05813]
B4V02_12675: ABC transporter substrate-binding protein [K05813]
B4V02_18885: glycerol-3-phosphate ABC transporter permease [K05814]
B4V02_18880: glycerol-3-phosphate ABC transporter permease [K05815]
B4V02_17065: phosphate-binding protein [K02040]
B4V02_17060: phosphate ABC transporter permease subunit PstC [K02037]
B4V02_17055: phosphate ABC transporter, permease protein PstA [K02038]
B4V02_16980: phosphate ABC transporter ATP-binding protein [K02036; EC 7.3.2.1]
B4V02_17050: phosphate ABC transporter ATP-binding protein [K02036; EC 7.3.2.1]
B4V02_03725: phosphonate-binding protein [K02044]
B4V02_12645: phosphonate ABC transporter substrate-binding protein [K02044]
B4V02_03710: phosphonate ABC transporter, permease protein PhnE [K02042]
B4V02_03715: phosphonate ABC transporter, permease protein PhnE [K02042]
B4V02_12635: phosphonate ABC transporter, permease protein PhnE [K02042]
B4V02_03720: phosphonate ABC transporter ATP-binding protein [K02041; EC 7.3.2.2]
B4V02_12640: phosphonate ABC transporter ATP-binding protein [K02041; EC 7.3.2.2]
B4V02_11575: phosphonate ABC transporter ATP-binding protein [K02041; EC 7.3.2.2]
B4V02_21030: glutamine ABC transporter permease [K10036]
B4V02_21025: peptide ABC transporter ATP-binding protein [K10038; EC 7.4.2.1]
B4V02_23025: amino acid ABC transporter substrate-binding protein [K10039]
B4V02_23030: glutamine ABC transporter permease [K10040]
B4V02_23035: glutamine ABC transporter permease [K10040]
B4V02_23020: polar amino acid ABC transporter ATP-binding protein [K10041; EC 7.4.2.1]
B4V02_21190: cysteine ABC transporter substrate-binding protein [K02424]
B4V02_06980: amino acid ABC transporter substrate-binding protein [K02424]
B4V02_00375: amino acid ABC transporter substrate-binding protein [K02424]
B4V02_21185: ABC transporter permease [K10009]
B4V02_06985: cysteine ABC transporter permease [K10009]
B4V02_00380: amino acid ABC transporter permease [K10009]
B4V02_21180: polar amino acid ABC transporter ATP-binding protein [K10010; EC 7.4.2.1]
B4V02_06990: ectoine/hydroxyectoine ABC transporter ATP-binding protein EhuA [K10010; EC 7.4.2.1]
glnQ (B4V02_00385): glutamine ABC transporter ATP-binding protein [K10010; EC 7.4.2.1]
B4V02_14430: amino acid ABC transporter substrate-binding protein [K16957]
B4V02_14425: cysteine ABC transporter permease [K16958]
B4V02_14420: cysteine ABC transporter permease [K16959]
B4V02_14415: amino acid ABC transporter ATP-binding protein [K16960; EC 7.4.2.1]
B4V02_21460: amino acid ABC transporter substrate-binding protein [K16961]
B4V02_21455: ABC transporter permease [K16962]
B4V02_21450: amino acid ABC transporter ATP-binding protein [K16963]
B4V02_11615: amino acid ABC transporter substrate-binding protein [K17077]
glnQ (B4V02_11620): glutamine ABC transporter ATP-binding protein [K23060; EC 7.4.2.1]
B4V02_22320: metal ABC transporter substrate-binding protein [K02073]
B4V02_04810: methionine ABC transporter substrate-binding protein [K02073]
B4V02_08080: methionine ABC transporter substrate-binding protein [K02073]
B4V02_20510: ABC transporter substrate-binding protein [K02073]
B4V02_22835: methionine ABC transporter permease [K02072]
B4V02_04805: metal ABC transporter permease [K02072]
B4V02_20515: methionine ABC transporter ATP-binding protein [K02072]
B4V02_22840: methionine ABC transporter ATP-binding protein [K02071]
B4V02_04800: methionine ABC transporter ATP-binding protein [K02071]
B4V02_20520: ABC transporter [K02071]
B4V02_08655: peptide-binding protein [K15580]
B4V02_20330: ABC transporter substrate-binding protein [K15580]
B4V02_08660: peptide ABC transporter permease [K15581]
B4V02_20320: peptide ABC transporter permease [K15581]
B4V02_08665: diguanylate cyclase [K15582]
B4V02_20325: diguanylate cyclase [K15582]
B4V02_07095: ABC transporter ATP-binding protein [K15583]
B4V02_08670: oligopeptide ABC transporter ATP-binding protein OppF [K10823]
B4V02_00350: nickel ABC transporter, nickel/metallophore periplasmic binding protein [K15584]
B4V02_00355: nickel ABC transporter permease subunit NikB [K15585]
B4V02_00360: nickel ABC transporter permease subunit NikC [K15586]
B4V02_00365: nickel import ATP-binding protein NikD [K15587; EC 7.2.2.11]
B4V02_00370: nickel import ATP-binding protein NikE [K10824; EC 7.2.2.11]
B4V02_21160: iron citrate ABC transporter substrate-binding protein [K23181]
fecD (B4V02_21170): iron-dicitrate transporter subunit FecD [K23182]
B4V02_21165: iron-siderophore ABC transporter permease [K23183]
B4V02_07675: Fe3+-citrate ABC transporter substrate-binding protein [K23227]
B4V02_17315: Fe3+-citrate ABC transporter substrate-binding protein [K23227]
B4V02_17310: Fe3+-siderophore ABC transporter permease [K23228]
B4V02_14100: zinc ABC transporter substrate-binding protein [K09815]
B4V02_14105: zinc ABC transporter permease [K09816]
B4V02_14110: zinc ABC transporter ATP-binding protein [K09817; EC 7.2.2.20]
B4V02_18635: manganese transporter [K11707]
B4V02_18625: manganese ABC transporter [K11708]
B4V02_18620: iron ABC transporter [K11709]
B4V02_18630: manganese ABC transporter ATP-binding protein [K11710; EC 7.2.2.5]
B4V02_21710: cobalt ABC transporter permease [K16785]
B4V02_20525: ABC transporter permease [K16785]
B4V02_02570: hypothetical protein [K09690]
B4V02_02575: hypothetical protein [K09693; EC 7.5.2.4]
B4V02_22805: permease [K20460]
B4V02_22800: hypothetical protein [K20461]
B4V02_22810: bacitracin ABC transporter ATP-binding protein [K20459]
B4V02_12045: lantibiotic ABC transporter permease [K20491]
B4V02_12040: bacteriocin ABC transporter [K20492]
B4V02_12050: lantibiotic ABC transporter ATP-binding protein [K20490]
B4V02_02430: cell division protein FtsX [K09811]
B4V02_02425: cell division ATP-binding protein FtsE [K09812]
B4V02_19870: multidrug ABC transporter permease [K16919]
B4V02_19875: ABC transporter [K16921]
B4V02_14885: multidrug ABC transporter permease/ATP-binding protein [K18889]
B4V02_10965: multidrug ABC transporter ATP-binding protein [K18889]
B4V02_14890: multidrug ABC transporter permease [K18890]
B4V02_10970: multidrug ABC transporter ATP-binding protein [K18890]
B4V02_06370: multidrug ABC transporter permease [K18104; EC 7.6.2.2]
B4V02_20015: ABC transporter ATP-binding protein [K18887]
B4V02_21635: multidrug ABC transporter ATP-binding protein [K18887]
B4V02_24635: ATP-binding protein [K18887]
B4V02_21630: ABC transporter [K18888]
B4V02_20010: multidrug ABC transporter ATP-binding protein [K18888]
B4V02_24640: sugar ABC transporter ATP-binding protein [K18888]
B4V02_03875: thiol reductant ABC exporter subunit CydC [K16012]
B4V02_03870: thiol reductant ABC exporter subunit CydD [K16013]
B4V02_09170: Lsa family ABC-F type ribosomal protection protein [K19350]
